Thiamine metabolism - Mongoliitalea daihaiensis
KEGG pathway mda00730
Organism: Mongoliitalea daihaiensis (Prokaryotes > Bacteria > Bacteroidota > Mongoliitalea)
The steps and any description are KEGG's general ones. This genome's genes are matched to them by orthology.
Class: Metabolism > Metabolism of cofactors and vitamins

## Thiamine salvage pathway, HMP/HET => TMP (module M00899, complete in this genome)
1. 5-(2-Hydroxyethyl)-4-methylthiazole => 4-Methyl-5-(2-phosphooxyethyl)thiazole. ATP + 5-(2-Hydroxyethyl)-4-methylthiazole <=> ADP + 4-Methyl-5-(2-phosphooxyethyl)thiazole (R04448, EC 2.7.1.50). Catalysed by hydroxyethylthiazole kinase: thiM (IPZ59_06120).
2. New starting compound: 4-Amino-5-hydroxymethyl-2-methylpyrimidine => 4-Amino-2-methyl-5-(phosphooxymethyl)pyrimidine. ATP + 4-Amino-5-hydroxymethyl-2-methylpyrimidine <=> ADP + 4-Amino-2-methyl-5-(phosphooxymethyl)pyrimidine (R03471, EC 2.7.1.49). Catalysed by hydroxymethylpyrimidine/phosphomethylpyrimidine kinase: thiD (IPZ59_06110).
3. 4-Amino-2-methyl-5-(phosphooxymethyl)pyrimidine => 4-Amino-5-hydroxymethyl-2-methylpyrimidine diphosphate. ATP + 4-Amino-2-methyl-5-(phosphooxymethyl)pyrimidine <=> ADP + 4-Amino-5-hydroxymethyl-2-methylpyrimidine diphosphate (R04509, EC 2.7.4.7). Catalysed by hydroxymethylpyrimidine/phosphomethylpyrimidine kinase: thiD.
4. 4-Amino-5-hydroxymethyl-2-methylpyrimidine diphosphate + 4-Methyl-5-(2-phosphooxyethyl)thiazole => Thiamin monophosphate. 4-Amino-5-hydroxymethyl-2-methylpyrimidine diphosphate + 4-Methyl-5-(2-phosphooxyethyl)thiazole <=> Diphosphate + Thiamin monophosphate (R03223, EC 2.5.1.3). Catalysed by thiamine-phosphate pyrophosphorylase: thiE (IPZ59_06115).

## Thiamine biosynthesis, archaea, AIR (+ NAD+) => TMP/TPP (module M00896, partly present)
1. Glycine + NAD+ => ADP-5-ethyl-4-methylthiazole-2-carboxylate. Reaction R12026. No gene is listed for this step.
2. ADP-5-ethyl-4-methylthiazole-2-carboxylate => 2-(2-Carboxy-4-methylthiazol-5-yl)ethyl phosphate. Reaction R10711. No gene is listed for this step.
3. New starting compound: Aminoimidazole ribotide => 4-Amino-2-methyl-5-(phosphooxymethyl)pyrimidine. Reaction R03472. No gene is listed for this step.
4. 4-Amino-2-methyl-5-(phosphooxymethyl)pyrimidine => 4-Amino-5-hydroxymethyl-2-methylpyrimidine diphosphate. Reaction R04509 (thiD), as in step 3 of module M00899.
5. 4-Amino-5-hydroxymethyl-2-methylpyrimidine diphosphate + 2-(2-Carboxy-4-methylthiazol-5-yl)ethyl phosphate => Thiamin monophosphate. 4-Amino-5-hydroxymethyl-2-methylpyrimidine diphosphate + 2-(2-Carboxy-4-methylthiazol-5-yl)ethyl phosphate <=> Thiamin monophosphate + Diphosphate + CO2 (R10712, EC 2.5.1.3). Catalysed by thiamine-phosphate pyrophosphorylase: thiE.
6. Thiamin monophosphate => Thiamin diphosphate. ATP + Thiamin monophosphate <=> ADP + Thiamin diphosphate (R00617, EC 2.7.4.16). Catalysed by thiamine-monophosphate kinase: thiL (IPZ59_17790).

## Further reactions
Thiamin monophosphate => Thiamine. Thiamin monophosphate + H2O <=> Thiamine + Orthophosphate (R02135, EC 3.1.3.1, 3.1.3.100). Catalysed by alkaline phosphatase: IPZ59_11965; ribosome biogenesis GTPase / thiamine phosphate phosphatase: rsgA (IPZ59_08730).
Thiamin diphosphate => Thiamin monophosphate. Thiamin diphosphate + H2O <=> Thiamin monophosphate + Orthophosphate (R00615, EC 3.6.1.-). Catalysed by ribosome biogenesis GTPase / thiamine phosphate phosphatase: rsgA.
Thiamin diphosphate => Thiamin triphosphate. Thiamin diphosphate + ADP <=> Thiamin triphosphate + AMP (R11319, EC 2.7.4.3). Catalysed by adenylate kinase: IPZ59_02885.
Thiamine => 4-Amino-5-hydroxymethyl-2-methylpyrimidine + 5-(2-Hydroxyethyl)-4-methylthiazole. Thiamine + H2O <=> 4-Amino-5-hydroxymethyl-2-methylpyrimidine + 5-(2-Hydroxyethyl)-4-methylthiazole + H+ (R02133, EC 3.5.99.2). Catalysed by thiaminase (transcriptional activator TenA): tenA (IPZ59_06105).
4-Amino-5-aminomethyl-2-methylpyrimidine => 4-Amino-5-hydroxymethyl-2-methylpyrimidine. 4-Amino-5-aminomethyl-2-methylpyrimidine + H2O <=> 4-Amino-5-hydroxymethyl-2-methylpyrimidine + Ammonia (R09993, EC 3.5.99.2). Catalysed by thiaminase (transcriptional activator TenA): tenA.
D-Glyceraldehyde 3-phosphate + Pyruvate => 1-Deoxy-D-xylulose 5-phosphate. Pyruvate + D-Glyceraldehyde 3-phosphate <=> 1-Deoxy-D-xylulose 5-phosphate + CO2 (R05636, EC 2.2.1.7). Catalysed by 1-deoxy-D-xylulose-5-phosphate synthase: IPZ59_03325.
[Enzyme]-cysteine + L-Cysteine => [Enzyme]-S-sulfanylcysteine. [Enzyme]-cysteine + L-Cysteine <=> [Enzyme]-S-sulfanylcysteine + L-Alanine (R07460, EC 2.8.1.7). Catalysed by cysteine desulfurase: IPZ59_04435, IPZ59_15215.

## Modules complete in this genome
Thiamine salvage pathway, HMP/HET => TMP (M00899)
